Target: LOC134478826
Organism: Rattus norvegicus (translated from human by orthology)
Identifier: D3Z901

Regulation collected from pathway and interaction resources:
A6J4J4 inhibits LOC134478826 [PhosphoSite, Reactome, SIGNOR, SPIKE, iPTMnet; PMID 19377469, 20713054, 17525332]
Binding partners, no direction known: Cdkn2b [HINT, IntAct; PMID 20713054, 25691462]